Pathway: Amoebiasis - Mustela nigripes (black-footed ferret)
KEGG pathway mnp05146
Organism: Mustela nigripes (black-footed ferret) (Eukaryotes > Animals > Mammals > Carnivora)
Genes are placed on KEGG's reference pathway by orthology. The organism may not use every step.
Class: Human Diseases > Infectious disease: parasitic

Interactions and regulation (reference wiring, genes placed by orthology)
  HSPB1 indirectly inhibits NFKB1/RELA.
  GNAQ group (GNAQ, GNA11, GNA14, GNA15) indirectly activates PLCB2 group (PLCB2, PLCB3, PLCB4, PLCB1).
  PLCB2 group activates PRKCA/PRKCB/PRKCG via Diacylglycerol.
  GNAL group (GNAL, 132022063 [GNAS], 132022064 [GNAS], 132022829 [GNAS]) indirectly activates ADCY1.
  IL1B activates IL1R1/IL1R2.
  IL1R1/IL1R2 indirectly activates NFKB1/RELA.
  The complex of CD14 + TLR2/TLR4 indirectly activates NFKB1/RELA.
  ITGB2/132026679 [ITGAM] activates PIK3R3 group (PIK3R3, PIK3R2, PIK3R1, PIK3CD, PIK3CB, PIK3CA).
  PIK3R3 group indirectly activates Hydrogen peroxide.
  PRDX1/132013179 [PRDX1]/132014088 [PRDX1] inhibits Hydrogen peroxide.
  SERPINB9 group (SERPINB9, SERPINB6, SERPINB13, SERPINB3, SERPINB10) inhibits 131998759 [CTSG].

Genes
  PIK3CD (132001008): phosphatidylinositol 4,5-bisphosphate 3-kinase catalytic subunit delta isoform isoform X1 [K00922; EC 2.7.1.153]
  PIK3CB (132010495): LOW QUALITY PROTEIN: phosphatidylinositol 4,5-bisphosphate 3-kinase catalytic subunit beta isoform [K00922; EC 2.7.1.153]
  PIK3CA (132012033): phosphatidylinositol 4,5-bisphosphate 3-kinase catalytic subunit alpha isoform [K00922; EC 2.7.1.153]
  131998759: cathepsin G-like [K01319; EC 3.4.21.20]
  ARG2 (132000054): arginase-2, mitochondrial isoform X1 [K01476; EC 3.5.3.1]
  ARG1 (132018164): arginase-1 [K01476; EC 3.5.3.1]
  CASP3 (132006389): caspase-3 [K02187; EC 3.4.22.56]
  NFKB1 (132001757): nuclear factor NF-kappa-B p105 subunit isoform X1 [K02580]
  PIK3R3 (132000809): phosphatidylinositol 3-kinase regulatory subunit gamma isoform X1 [K02649]
  PIK3R2 (132011173): phosphatidylinositol 3-kinase regulatory subunit beta [K02649]
  PIK3R1 (132028693): phosphatidylinositol 3-kinase regulatory subunit alpha isoform X1 [K02649]
  PRKCA (132003742): protein kinase C alpha type [K02677; EC 2.7.11.13]
  TNF (132017188): tumor necrosis factor isoform X1 [K03156]
  C8A (132000925): complement component C8 alpha chain [K03997]
  C8B (132000926): complement component C8 beta chain isoform X1 [K03998]
  C8G (132024226): complement component C8 gamma chain [K03999]
  C9 (132028266): complement component C9 [K04000]
  PRKACB (132001064): cAMP-dependent protein kinase catalytic subunit beta isoform X1 [K04345; EC 2.7.11.11]
  PRKACA (132011072): cAMP-dependent protein kinase catalytic subunit alpha [K04345; EC 2.7.11.11]
  IL1R1 (132021637): interleukin-1 receptor type 1 isoform X1 [K04386]
  IL1R2 (132022606): interleukin-1 receptor type 2 [K04387]
  CD14 (132028592): monocyte differentiation antigen CD14 [K04391]
  HSPB1 (132027155): heat shock protein beta-1 [K04455]
  IL1B (132022474): interleukin-1 beta [K04519]
  132022063: LOW QUALITY PROTEIN: guanine nucleotide-binding protein G(s) subunit alpha isoforms XLas-like [K04632]
  132022064: guanine nucleotide-binding protein G(s) subunit alpha isoform X1 [K04632]
  132022829: neuroendocrine secretory protein 55 [K04632]
  GNAL (132023466): guanine nucleotide-binding protein G(olf) subunit alpha isoform X1 [K04633]
  GNAQ (132024788): guanine nucleotide-binding protein G(q) subunit alpha [K04634]
  GNA11 (132010764): guanine nucleotide-binding protein subunit alpha-11 [K04635]
  GNA14 (132024789): guanine nucleotide-binding protein subunit alpha-14 [K04636]
  GNA15 (132010767): guanine nucleotide-binding protein subunit alpha-15 [K04637]
  IFNG (132020570): interferon gamma [K04687]
  RELA (132018657): transcription factor p65 [K04735]
  IL6 (132015023): interleukin-6 [K05405]
  IL12A (132012091): interleukin-12 subunit alpha [K05406]
  IL12B (132027813): interleukin-12 subunit beta [K05425]
  CSF2 (132027865): granulocyte-macrophage colony-stimulating factor [K05427]
  IL10 (132026140): interleukin-10 [K05443]
  132015959: growth-regulated protein homolog gamma-like [K05505]
  132015978: growth-regulated alpha protein-like [K05505]
  LAMC1 (132025447): laminin subunit gamma-1 [K05635]
  LAMB1 (132016044): laminin subunit beta-1 [K05636]
  LAMA2 (132018153): laminin subunit alpha-2 [K05637]
  LAMA1 (132023488): laminin subunit alpha-1 [K05637]
  ACTN1 (132000063): alpha-actinin-1 isoform X1 [K05699]
  ACTN4 (132004838): alpha-actinin-4 isoform X1 [K05699]
  VCL (132016526): vinculin isoform X1 [K05700]
  FN1 (132013520): fibronectin isoform X1 [K05717]
  PTK2 (132014328): focal adhesion kinase 1 isoform X1 [K05725; EC 2.7.10.2]
  PLCB2 (131999626): 1-phosphatidylinositol 4,5-bisphosphate phosphodiesterase beta-2 isoform X1 [K05858; EC 3.1.4.11]
  PLCB3 (132019538): 1-phosphatidylinositol 4,5-bisphosphate phosphodiesterase beta-3 [K05858; EC 3.1.4.11]
  PLCB4 (132021732): 1-phosphatidylinositol 4,5-bisphosphate phosphodiesterase beta-4 isoform X1 [K05858; EC 3.1.4.11]
  PLCB1 (132021734): 1-phosphatidylinositol 4,5-bisphosphate phosphodiesterase beta-1 isoform X1 [K05858; EC 3.1.4.11]
  COL1A1 (132003979): collagen alpha-1(I) chain [K06236]
  COL1A2 (132015941): collagen alpha-2(I) chain [K06236]
  COL4A2 (132002766): collagen alpha-2(IV) chain isoform X1 [K06237]
  COL4A1 (132002767): collagen alpha-1(IV) chain [K06237]
  COL4A6 (132007451): collagen alpha-6(IV) chain [K06237]
  COL4A5 (132007483): collagen alpha-5(IV) chain [K06237]
  COL4A4 (132013607): collagen alpha-4(IV) chain isoform X1 [K06237]
  COL4A3 (132013610): collagen alpha-3(IV) chain isoform X1 [K06237]
  LAMA5 (132022076): laminin subunit alpha-5 isoform X1 [K06240]
  LAMA3 (132023533): laminin subunit alpha-3 isoform X1 [K06240]
  LAMA4 (132018374): laminin subunit alpha-4 isoform X1 [K06241]
  LAMB2 (132011312): laminin subunit beta-2 [K06243]
  LAMB3 (132025545): laminin subunit beta-3 [K06244]
  LAMB4 (132016046): laminin subunit beta-4 [K06245]
  LAMC2 (132025448): laminin subunit gamma-2 [K06246]
  LAMC3 (132024323): laminin subunit gamma-3 [K06247]
  132025814: T-cell surface glycoprotein CD1a-like isoform X1 [K06448]
  132025816: antigen-presenting glycoprotein CD1d-like [K06448]
  132026024: T-cell surface glycoprotein CD1a-like [K06448]
  132026025: T-cell surface glycoprotein CD1a-like [K06448]
  132026255: T-cell surface glycoprotein CD1e, membrane-associated-like isoform X1 [K06448]
  132026256: T-cell surface glycoprotein CD1b-like [K06448]
  132026257: T-cell surface glycoprotein CD1c-like [K06448]
  132026259: T-cell surface glycoprotein CD1a-like [K06448]
  132026260: T-cell surface glycoprotein CD1a-like isoform X1 [K06448]
  132026261: T-cell surface glycoprotein CD1a-like isoform X1 [K06448]
  132026262: T-cell surface glycoprotein CD1a-like [K06448]
  132026263: T-cell surface glycoprotein CD1a-like isoform X1 [K06448]
  132026679: integrin alpha-M-like isoform X1 [K06461]
  ITGB2 (132012472): integrin beta-2 [K06464]
  131999471: immunoglobulin heavy chain [K06856]
  131999488: immunoglobulin heavy chain [K06856]
  RAB5A (132011760): ras-related protein Rab-5A [K07887]
  RAB5B (132019782): ras-related protein Rab-5B [K07888]
  RAB5C (132003597): ras-related protein Rab-5C [K07889]
  RAB7A (132011609): ras-related protein Rab-7a [K07897; EC 3.6.5.2]
  RAB7B (132026176): Ras-related protein Rab-7B [K07898]
  ADCY1 (132016088): adenylate cyclase type 1 isoform X1 [K08041; EC 4.6.1.1]
  CXCL8 (132007064): interleukin-8 [K10030]
  TLR2 (132000985): toll-like receptor 2 [K10159]
  TLR4 (132024470): toll-like receptor 4 isoform X1 [K10160]
  132016659: mucin-2 [K10955]
  NOS2 (132003357): nitric oxide synthase, inducible isoform X1 [K13241; EC 1.14.13.39]
  PRDX1 (132000797): peroxiredoxin-1 [K13279; EC 1.11.1.24]
  132013179: peroxiredoxin-1 [K13279; EC 1.11.1.24]
  132014088: peroxiredoxin-1-like [K13279; EC 1.11.1.24]
  TGFB1 (132005078): transforming growth factor beta-1 proprotein isoform X1 [K13375]
  TGFB2 (132025704): transforming growth factor beta-2 proprotein isoform X1 [K13376]
  TGFB3 (132000151): transforming growth factor beta-3 proprotein [K13377]
  SERPINB9 (132017560): serpin B [K13963]
  SERPINB6 (132017562): serpin B [K13963]
  SERPINB13 (132023977): serpin B [K13963]
  SERPINB3 (132023978): serpin B [K13963]
  SERPINB10 (132023981): serpin B [K13963]
  PRKCB (132026832): protein kinase C beta type isoform X1 [K19662; EC 2.7.11.13]
  PRKCG (132004993): protein kinase C gamma type [K19663; EC 2.7.11.13]
  COL3A1 (132013377): collagen type III alpha [K19720]
